Organism: Coemansia reversa NRRL 1564. Proteins placed by automatic annotation (unreviewed entries).

Sub-pathway: nicotinamide D-ribonucleotide from 5-phospho-alpha-D-ribose 1-diphosphate and nicotinamide
Step 1 of 1: nicotinamide phosphoribosyltransferase (EC 2.4.2.12). Genes: COEREDRAFT_10613 (A0A2G5B5H0)
  beta-nicotinamide D-ribonucleotide + diphosphate = 5-phospho-alpha-D-ribose 1-diphosphate + nicotinamide + H(+) [RHEA:16149]

Sub-pathway: nicotinate D-ribonucleotide from nicotinate
Step 1 of 1: nicotinate phosphoribosyltransferase (EC 6.3.4.21). Genes: COEREDRAFT_78886 (A0A2G5BKJ8)
  5-phospho-alpha-D-ribose 1-diphosphate + nicotinate + ATP + H2O = nicotinate beta-D-ribonucleotide + ADP + phosphate + diphosphate [RHEA:36163]

Sub-pathway: quinolinate from L-kynurenine
Step 1 of 3: kynurenine 3-monooxygenase (EC 1.14.13.9). Genes: BNA4 (COEREDRAFT_82350, A0A2G5B7E0)
  L-kynurenine + NADPH + O2 + H(+) = 3-hydroxy-L-kynurenine + NADP(+) + H2O [RHEA:20545]
Step 2 of 3: kynureninase (EC 3.7.1.3). Genes: BNA5 (COEREDRAFT_43503, A0A2G5BAV6)
  3-hydroxy-L-kynurenine + H2O = 3-hydroxyanthranilate + L-alanine + H(+) [RHEA:25143]
  L-kynurenine + H2O = anthranilate + L-alanine + H(+) [RHEA:16813]
Step 3 of 3: 3-hydroxyanthranilate 3,4-dioxygenase (EC 1.13.11.6). Genes: BNA1 (COEREDRAFT_14585, A0A2G5BEL8)
  3-hydroxyanthranilate + O2 = (2Z,4Z)-2-amino-3-carboxymuconate 6-semialdehyde [RHEA:17953]

Sub-pathway: nicotinate D-ribonucleotide from quinolinate
Step 1 of 1: nicotinate-nucleotide diphosphorylase (carboxylating) (EC 2.4.2.19). Genes: COEREDRAFT_78099 (A0A2G5B2M6)
  nicotinate beta-D-ribonucleotide + CO2 + diphosphate = quinolinate + 5-phospho-alpha-D-ribose 1-diphosphate + 2 H(+) [RHEA:12733]

Sub-pathway: deamido-NAD(+) from nicotinate D-ribonucleotide
Step 1 of 1: nicotinate-nucleotide adenylyltransferase (EC 2.7.7.18); nicotinamide-nucleotide adenylyltransferase (EC 2.7.7.1). Genes: COEREDRAFT_37999 (A0A2G5BJ72)
  nicotinate beta-D-ribonucleotide + ATP + H(+) = deamido-NAD(+) + diphosphate [RHEA:22860]
  beta-nicotinamide D-ribonucleotide + ATP + H(+) = diphosphate + NAD(+) [RHEA:21360]

Sub-pathway: NAD(+) from deamido-NAD(+) (L-Gln route)
Step 1 of 1: NAD(+) synthase (glutamine-hydrolyzing) (EC 6.3.5.1). Genes: COEREDRAFT_83209 (A0A2G5B470)
  deamido-NAD(+) + L-glutamine + ATP + H2O = L-glutamate + AMP + diphosphate + NAD(+) + H(+) [RHEA:24384]

Pathway: NAD(+) biosynthesis (cofactor biosynthesis) in Coemansia reversa NRRL 1564.
